Nitrogen metabolism - Priestia filamentosa
KEGG pathway beo00910
Organism: Priestia filamentosa (Prokaryotes > Bacteria > Bacilli > Priestia)
The steps and any description are KEGG's general ones. This genome's genes are matched to them by orthology.
Class: Metabolism > Energy metabolism

## Assimilatory nitrate reduction, nitrate => ammonia (module M00531, partly present)
(1) Nitrate => Nitrite. Reaction R00791 or R00794 or R00796 or R00798. No gene is listed for this step.
(2) Nitrite => Ammonia. Ammonia + 3 NAD+ + 2 H2O <=> Nitrite + 3 NADH + 3 H+ (R00787, EC 1.7.1.4). Catalysed by nitrite reductase [NAD(P)H] small subunit: BEH_16280; nitrite reductase [NAD(P)H] large subunit: BEH_02520, BEH_16285. Alternatively: Ammonia + 3 NADP+ + 2 H2O <=> Nitrite + 3 NADPH + 3 H+ (R00789, EC 1.7.1.4). Catalysed by nitrite reductase [NAD(P)H] small subunit: BEH_16280; nitrite reductase [NAD(P)H] large subunit: BEH_02520, BEH_16285.

## Further reactions
  Ammonia => L-Glutamine. ATP + L-Glutamate + Ammonia <=> ADP + Orthophosphate + L-Glutamine (R00253, EC 6.3.1.2). Catalysed by glutamine synthetase: BEH_06850, BEH_17610.
  L-Glutamate <=> Ammonia. L-Glutamate + NAD+ + H2O <=> 2-Oxoglutarate + Ammonia + NADH + H+ (R00243, EC 1.4.1.2). Catalysed by glutamate dehydrogenase: BEH_08800, BEH_18980.
  L-Glutamate <=> Ammonia. L-Glutamate + NADP+ + H2O <=> 2-Oxoglutarate + Ammonia + NADPH + H+ (R00248, EC 1.4.1.13, 1.4.1.4). Catalysed by glutamate dehydrogenase (NADP+): BEH_02300; glutamate synthase (NADPH) large chain: BEH_08055; glutamate synthase (NADPH) small chain: BEH_08060.
  L-Glutamine => L-Glutamate. 2 L-Glutamate + NADP+ <=> L-Glutamine + 2-Oxoglutarate + NADPH + H+ (R00114, EC 1.4.1.13). Catalysed by glutamate synthase (NADPH) large chain: BEH_08055; glutamate synthase (NADPH) small chain: BEH_08060.
  CO2 => HCO3-. HCO3- + H+ <=> CO2 + H2O (R10092, EC 4.2.1.1). Catalysed by carbonic anhydrase: BEH_06500, BEH_21790.
  2-Nitropropane => Nitrite. Ethylnitronate + Oxygen + Reduced FMN <=> Acetaldehyde + Nitrite + FMN + H2O (R00025, EC 1.13.12.16). Catalysed by nitronate monooxygenase: BEH_11345, BEH_16115.
  Nitrile => Ammonia. Nitrile + 2 H2O <=> Carboxylate + Ammonia (R00540, EC 3.5.5.1). Catalysed by nitrilase: BEH_12090.

## Other genes on the map
  BEH_03030: MFS transporter [K02575]
